Organism: Mycobacteroides abscessus ATCC 19977. Proteins placed by automatic annotation (unreviewed entries).

Sub-pathway: D-glyceraldehyde 3-phosphate and acetaldehyde from 2-deoxy-alpha-D-ribose 1-phosphate
Step 2 of 2: deoxyribose-phosphate aldolase (EC 4.1.2.4). Genes: deoC (MAB_4078c, B1MHS0)
  2-deoxy-D-ribose 5-phosphate = D-glyceraldehyde 3-phosphate + acetaldehyde [RHEA:12821]

Pathway: 2-deoxy-D-ribose 1-phosphate degradation (carbohydrate degradation) in Mycobacteroides abscessus ATCC 19977.
